(R)-pantothenate biosynthesis in Nostoc minutum NIES-26

Class: Cofactor biosynthesis. Proteins placed by automatic annotation (unreviewed entries).

Sub-pathway: (R)-pantoate from 3-methyl-2-oxobutanoate
Step 1 of 2: 3-methyl-2-oxobutanoate hydroxymethyltransferase (EC 2.1.2.11). Genes: panB (A6770_10230, A0A367RYK3)
  (6R)-5,10-methylene-5,6,7,8-tetrahydrofolate + 3-methyl-2-oxobutanoate + H2O = 2-dehydropantoate + (6S)-5,6,7,8-tetrahydrofolate [RHEA:11824]

Sub-pathway: beta-alanine from L-aspartate
Step 1 of 1: aspartate 1-decarboxylase (EC 4.1.1.11). Genes: panD (A6770_24885, A0A367QXD6)
  L-aspartate + H(+) = beta-alanine + CO2 [RHEA:19497]

Sub-pathway: (R)-pantothenate from (R)-pantoate and beta-alanine
Step 1 of 1: pantoate--beta-alanine ligase (AMP-forming) (EC 6.3.2.1); (d)CMP kinase (EC 2.7.4.25). Genes: panC/cmk (A6770_31620, A0A367QAN7)
  (R)-pantoate + beta-alanine + ATP = (R)-pantothenate + AMP + diphosphate + H(+) [RHEA:10912]
  CMP + ATP = CDP + ADP [RHEA:11600]
  dCMP + ATP = dCDP + ADP [RHEA:25094]
